Organism: Actinobacillus succinogenes 130Z. Proteins placed by automatic annotation (unreviewed entries).

Sub-pathway: 2,5-dioxopentanoate from D-glucarate
Step 1 of 2: glucarate dehydratase (EC 4.2.1.40). Genes: Asuc_1847 (A6VQF1)
  D-glucarate = 5-dehydro-4-deoxy-D-glucarate + H2O [RHEA:14573]

Pathway: D-glucarate degradation (carbohydrate acid metabolism) in Actinobacillus succinogenes 130Z.
